Metabolic network rhea_ALIF1 of Aliivibrio fischeri (strain ATCC 700601 / ES114) (Vibrio fischeri): one group of reactions.

- nitrate reductase (cytochrome): nitrite + 2 Fe(III)-[cytochrome] + H2O <=> 2 Fe(II)-[cytochrome] + nitrate [generic compartment 1]. Genes: napA

Group: Oxidoreductases: acting on a heme group of donors (EC 1.9)
